Transport, Inner Membrane in Planococcus rifietoensis M8
Subsystem of EMBL GEMs Planococcus rifietoensis M8, a genome-scale metabolic model of Planococcus rifietoensis M8. It holds 84 reactions and 42 genes.
The model file names no subsystems; reactions are grouped by the subsystem or pathway that their identifiers have in BiGG, VMH, KEGG or MetaCyc, so a group may be only a fragment of its pathway.

reaction | equation | compartment | EC | gene rule | PMID
12DGR120tipp: 1,2 diacylglycerol transport via flipping (periplasm to cytoplasm, n-C12:0) | 1,2-Diacyl-sn-glycerol (didodecanoyl, n-C12:0) [periplasm] -> 1,2-Diacyl-sn-glycerol (didodecanoyl, n-C12:0) [cytosol] | several | - | - | -
12DGR180tipp: 1,2 diacylglycerol transport via flipping (periplasm to cytoplasm, n-C18:0) | 1,2-Diacyl-sn-glycerol (dioctadecanoyl, n-C18:0) [periplasm] -> 1,2-Diacyl-sn-glycerol (dioctadecanoyl, n-C18:0) [cytosol] | several | - | - | -
2AGPA120tipp: 2-Acyl-sn-glycero-3-phosphatidate (n-C12:0) transporter via facilitated diffusion (periplasm) | 2-dodecanoyl-sn-glycerol 3-phosphate [periplasm] -> 2-dodecanoyl-sn-glycerol 3-phosphate [cytosol] | several | - | - | -
2AGPA160tipp: 2-Acyl-sn-glycero-3-phosphatidate (n-C16:0) transporter via facilitated diffusion (periplasm) | 2-hexadecanoyl-sn-glycerol 3-phosphate [periplasm] -> 2-hexadecanoyl-sn-glycerol 3-phosphate [cytosol] | several | - | - | -
2AGPA161tipp: 2-Acyl-sn-glycero-3-phosphatidate (n-C16:1) transporter via facilitated diffusion (periplasm) | 2-hexadec-9-enoyl-sn-glycerol 3-phosphate [periplasm] -> 2-hexadec-9-enoyl-sn-glycerol 3-phosphate [cytosol] | several | - | - | -
2AGPA181tipp: 2-Acyl-sn-glycero-3-phosphatidate (n-C18:1) transporter via facilitated diffusion (periplasm) | 2-octadec-11-enoyl-sn-glycerol 3-phosphate [periplasm] -> 2-octadec-11-enoyl-sn-glycerol 3-phosphate [cytosol] | several | - | - | -
2AGPE120tipp: 2-Acyl-sn-glycero-3-phosphoethanolamine (n-C12:0) transporter via facilitated diffusion (periplasm) | 2-Acyl-sn-glycero-3-phosphoethanolamine (n-C12:0) [periplasm] -> 2-Acyl-sn-glycero-3-phosphoethanolamine (n-C12:0) [cytosol] | several | - | - | -
2AGPE140tipp: 2-Acyl-sn-glycero-3-phosphoethanolamine (n-C14:0) transporter via facilitated diffusion (periplasm) | 2-Acyl-sn-glycero-3-phosphoethanolamine (n-C14:0) [periplasm] -> 2-Acyl-sn-glycero-3-phosphoethanolamine (n-C14:0) [cytosol] | several | - | - | -
2AGPE141tipp: 2-Acyl-sn-glycero-3-phosphoethanolamine (n-C14:1) transporter via facilitated diffusion (periplasm) | 2-Acyl-sn-glycero-3-phosphoethanolamine (n-C14:1) [periplasm] -> 2-Acyl-sn-glycero-3-phosphoethanolamine (n-C14:1) [cytosol] | several | - | - | -
2AGPE160tipp: 2-Acyl-sn-glycero-3-phosphoethanolamine (n-C16:0) transporter via facilitated diffusion (periplasm) | 2-Acyl-sn-glycero-3-phosphoethanolamine (n-C16:0) [periplasm] -> 2-Acyl-sn-glycero-3-phosphoethanolamine (n-C16:0) [cytosol] | several | - | - | -
2AGPE180tipp: 2-Acyl-sn-glycero-3-phosphoethanolamine (n-C18:0) transporter via facilitated diffusion (periplasm) | 2-Acyl-sn-glycero-3-phosphoethanolamine (n-C18:0) [periplasm] -> 2-Acyl-sn-glycero-3-phosphoethanolamine (n-C18:0) [cytosol] | several | - | - | -
2AGPE181tipp: 2-Acyl-sn-glycero-3-phosphoethanolamine (n-C18:1) transporter via facilitated diffusion (periplasm) | 2-Acyl-sn-glycero-3-phosphoethanolamine (n-C18:1) [periplasm] -> 2-Acyl-sn-glycero-3-phosphoethanolamine (n-C18:1) [cytosol] | several | - | - | -
2AGPG140tipp: 2-Acyl-sn-glycero-3-phosphoglycerol (n-C14:0) transporter via facilitated diffusion (periplasm) | 2-Acyl-sn-glycero-3-phosphoglycerol (n-C14:0) [periplasm] -> 2-Acyl-sn-glycero-3-phosphoglycerol (n-C14:0) [cytosol] | several | - | - | -
2DHGLCNkt_tpp: 2DHGLCNkt tpp | H+ [periplasm] + 2-Dehydro-D-gluconate [periplasm] -> H+ [cytosol] + 2-Dehydro-D-gluconate [cytosol] | several | - | - | -
3MBt2pp: H+/Isovalerate symport (periplasm) | H+ [periplasm] + 3-Methylbutanoic acid [periplasm] -> H+ [cytosol] + 3-Methylbutanoic acid [cytosol] | several | - | WP_058381881.1 | -
3MBt4pp: Na+/Isovalerate symport (periplasm) | Sodium [periplasm] + 3-Methylbutanoic acid [periplasm] -> Sodium [cytosol] + 3-Methylbutanoic acid [cytosol] | several | - | WP_058381881.1 | -
4HBALDt2pp: 4-hydroxybenzoaldehyde transport in via proton symport  (periplasm) | H+ [periplasm] + 4-Hydroxybenzaldehyde [periplasm] -> H+ [cytosol] + 4-Hydroxybenzaldehyde [cytosol] | several | - | - | -
4HOXPACt2pp: 4 hydroxyphenylacetate transport in via proton symport periplasm | H+ [periplasm] + 4-Hydroxyphenylacetate [periplasm] -> H+ [cytosol] + 4-Hydroxyphenylacetate [cytosol] | several | - | WP_058382421.1 or WP_058383805.1 | -
ACACt2pp: Acetoacetate transport via proton symport  (periplasm) | Acetoacetate [periplasm] + H+ [periplasm] <-> Acetoacetate [cytosol] + H+ [cytosol] | several | - | WP_058382797.1 | -
ACt2rpp: Acetate reversible transport via proton symport (periplasm) | Acetate [periplasm] + H+ [periplasm] <-> Acetate [cytosol] + H+ [cytosol] | several | - | WP_058381881.1 | -
ACt4pp: Na+/Acetate symport (periplasm) | Acetate [periplasm] + Sodium [periplasm] <-> Acetate [cytosol] + Sodium [cytosol] | several | - | WP_058381881.1 | -
ADNt2pp: Adenosine transport in via proton symport (periplasm) | Adenosine [periplasm] + H+ [periplasm] <-> Adenosine [cytosol] + H+ [cytosol] | several | - | - | -
ALAALAabcpp: D-alanyl-D-alanine (DalaDala) transport via ABC system (periplasm) | ATP [cytosol] + H2O [cytosol] + D-Alanyl-D-alanine [periplasm] -> ADP [cytosol] + D-Alanyl-D-alanine [cytosol] + H+ [cytosol] + Phosphate [cytosol] | several | - | (WP_058381341.1 and WP_058381342.1 and WP_058381343.1 and WP_058381345.1 and WP_058382329.1) or (WP_058381341.1 and WP_058381342.1 and WP_058381343.1 and WP_058381345.1 and WP_058382626.1) | -
ARBt3ipp: L-arabinose transport via proton antiport (periplasm) | L-Arabinose [cytosol] + H+ [periplasm] -> H+ [cytosol] + L-Arabinose [periplasm] | several | - | WP_058380708.1 | -
BTOHt2rpp: Butanol transport via proton symport (periplasm) | H+ [periplasm] + Butanol [periplasm] <-> H+ [cytosol] + Butanol [cytosol] | several | - | - | -
BUTt2rpp: Butyrate transport via proton symport, reversible (periplasm) | Butyrate (n-C4:0) [periplasm] + H+ [periplasm] <-> Butyrate (n-C4:0) [cytosol] + H+ [cytosol] | several | - | WP_058381881.1 or WP_058382797.1 | -
BUTt4pp: Butyrate transport via sodium symport (periplasm) | Butyrate (n-C4:0) [periplasm] + Sodium [periplasm] -> Butyrate (n-C4:0) [cytosol] + Sodium [cytosol] | several | - | WP_058381881.1 | -
BZALt2pp: Benzaldehyde transport in via proton symport (periplasm) | H+ [periplasm] + Benzaldehyde [periplasm] -> H+ [cytosol] + Benzaldehyde [cytosol] | several | - | - | -
BZt1pp: Benzoate transport in via proton symport (periplasm) | H+ [periplasm] + Benzoate [periplasm] -> H+ [cytosol] + Benzoate [cytosol] | several | - | WP_058381845.1 | -
CA2abcpp: Calcium transport via ABC system (periplasm) | ATP [cytosol] + H2O [cytosol] + Calcium [periplasm] -> ADP [cytosol] + Calcium [cytosol] + H+ [cytosol] + Phosphate [cytosol] | several | 3.6.3.8 | WP_083509117.1 | -
CGLYabcpp: L-Cysteinylglycine (Cys-Gly) transport via ABC system (periplasm) | ATP [cytosol] + H2O [cytosol] + Cys-Gly [periplasm] -> ADP [cytosol] + Cys-Gly [cytosol] + H+ [cytosol] + Phosphate [cytosol] | several | - | (WP_058381341.1 and WP_058381342.1 and WP_058381343.1 and WP_058381345.1 and WP_058382329.1) or (WP_058381341.1 and WP_058381342.1 and WP_058381343.1 and WP_058381345.1 and WP_058382626.1) | -
CITt_kt: CITt kt | Citrate [periplasm] + H+ [periplasm] -> Citrate [cytosol] + H+ [cytosol] | several | - | WP_058382540.1 | -
CO2tpp: CO2 transporter via diffusion (periplasm) | CO2 [periplasm] <-> CO2 [cytosol] | several | - | none (spontaneous) | -
ETOHtrpp: Ethanol reversible transport via diffusion (periplasm) | Ethanol [periplasm] <-> Ethanol [cytosol] | several | - | none (spontaneous) | -
FE2Gabcpp: Iron (II) transport via ABC system (GTP) (periplasm) | GTP [cytosol] + H2O [cytosol] + Fe2+ [periplasm] -> Fe2+ [cytosol] + GDP [cytosol] + H+ [cytosol] + Phosphate [cytosol] | several | - | WP_058380929.1 | -
FE3Gabcpp: Iron (III) transport via ABC system (GTP) (periplasm) | GTP [cytosol] + H2O [cytosol] + Fe3+ [periplasm] -> Fe3+ [cytosol] + GDP [cytosol] + H+ [cytosol] + Phosphate [cytosol] | several | - | WP_058380929.1 | -
FEENTER2tpp: Enterochelin transport2 via ABC system periplasm | ATP [cytosol] + Enterochelin [cytosol] + H2O [cytosol] -> ADP [cytosol] + H+ [cytosol] + Phosphate [cytosol] + Enterochelin [periplasm] | several | - | WP_058382867.1 | -
GALt2pp: D-galactose transport in via proton symport (periplasm) | D-Galactose [periplasm] + H+ [periplasm] -> D-Galactose [cytosol] + H+ [cytosol] | several | - | WP_058382376.1 | -
GALURt2rpp: D-galacturonate transport via proton symport, reversible (periplasm) | D-Galacturonate [periplasm] + H+ [periplasm] <-> D-Galacturonate [cytosol] + H+ [cytosol] | several | - | WP_058383724.1 | -
GLCNt2rpp: D-gluconate transport via proton symport, reversible (periplasm) | D-Gluconate [periplasm] + H+ [periplasm] <-> D-Gluconate [cytosol] + H+ [cytosol] | several | - | WP_058380757.1 | -
GLCt2pp: D-glucose transport in via proton symport (periplasm) | D-Glucose [periplasm] + H+ [periplasm] -> D-Glucose [cytosol] + H+ [cytosol] | several | - | WP_058382376.1 | -
GLCURt2rpp: D-glucuronate transport via proton symport, reversible (periplasm) | D-Glucuronate [periplasm] + H+ [periplasm] <-> D-Glucuronate [cytosol] + H+ [cytosol] | several | - | WP_058383138.1 or WP_058383724.1 | -
GLYCtpp: Glycerol transport via channel (periplasm) | Glycerol [cytosol] <-> Glycerol [periplasm] | several | - | none (spontaneous) | -
H2Otpp: H2O transport via diffusion (periplasm) | H2O [periplasm] <-> H2O [cytosol] | several | - | none (spontaneous) | -
H2tpp: Hydrogen transport diffusion (periplasm) | H2 [periplasm] <-> H2 [cytosol] | several | - | none (spontaneous) | -
HEXt2rpp: Hexanoate transport via proton symport, reversible (periplasm) | H+ [periplasm] + Hexanoate (n-C6:0) [periplasm] <-> H+ [cytosol] + Hexanoate (n-C6:0) [cytosol] | several | - | WP_058382797.1 | -
ICITt_kt: ICITt kt | H+ [periplasm] + Isocitrate [periplasm] <-> H+ [cytosol] + Isocitrate [cytosol] | several | - | WP_058382540.1 | -
LCTSt3ipp: Lactose transport via proton aniport (periplasm) | Lactose [cytosol] + H+ [periplasm] -> H+ [cytosol] + Lactose [periplasm] | several | - | WP_058380708.1 | -
MELIBt3ipp: Melibiose transport in via antiport (periplasm) | Melibiose [cytosol] + H+ [periplasm] -> H+ [cytosol] + Melibiose [periplasm] | several | - | WP_058380708.1 | -
MEOHtrpp: Methanol reversible transport via diffusion (periplasm) | Methanol [periplasm] <-> Methanol [cytosol] | several | - | none (spontaneous) | -
MSO3abcpp: Methanesulfonate transport via ABC system (periplasm) | ATP [cytosol] + H2O [cytosol] + Methanesulfonate [periplasm] -> ADP [cytosol] + H+ [cytosol] + Methanesulfonate [cytosol] + Phosphate [cytosol] | several | - | - | -
OXFOt4pp: Oxalate:Formate antiporter (periplasm) | Formate [cytosol] + Oxalate [periplasm] <-> Oxalate [cytosol] + Formate [periplasm] | several | - | WP_058382412.1 | -
PA120abcpp: Phosphatidate transport via ABC system (n-C12:0, periplasm) | ATP [cytosol] + H2O [cytosol] + 1,2-didodecanoyl-sn-glycerol 3-phosphate [cytosol] -> ADP [cytosol] + H+ [cytosol] + Phosphate [cytosol] + 1,2-didodecanoyl-sn-glycerol 3-phosphate [periplasm] | several | - | WP_058381346.1 or WP_058381595.1 or WP_058382868.1 | -
PA160abcpp: Phosphatidate transport via ABC system (n-C16:0, periplasm) | ATP [cytosol] + H2O [cytosol] + 1,2-dihexadecanoyl-sn-glycerol 3-phosphate [cytosol] -> ADP [cytosol] + H+ [cytosol] + Phosphate [cytosol] + 1,2-dihexadecanoyl-sn-glycerol 3-phosphate [periplasm] | several | - | WP_058381346.1 or WP_058381595.1 or WP_058382868.1 | -
PA161abcpp: Phosphatidate transport via ABC system (n-C16:1, periplasm) | ATP [cytosol] + H2O [cytosol] + 1,2-dihexadec-9-enoyl-sn-glycerol 3-phosphate [cytosol] -> ADP [cytosol] + H+ [cytosol] + Phosphate [cytosol] + 1,2-dihexadec-9-enoyl-sn-glycerol 3-phosphate [periplasm] | several | - | WP_058381346.1 or WP_058381595.1 or WP_058382868.1 | -
PA180abcpp: Phosphatidate transport via ABC system (n-C18:0, periplasm) | ATP [cytosol] + H2O [cytosol] + 1,2-dioctadecanoyl-sn-glycerol 3-phosphate [cytosol] -> ADP [cytosol] + H+ [cytosol] + Phosphate [cytosol] + 1,2-dioctadecanoyl-sn-glycerol 3-phosphate [periplasm] | several | - | WP_058381346.1 or WP_058381595.1 or WP_058382868.1 | -
PA181abcpp: Phosphatidate transport via ABC system (n-C18:1, periplasm) | ATP [cytosol] + H2O [cytosol] + 1,2-dioctadec-11-enoyl-sn-glycerol 3-phosphate [cytosol] -> ADP [cytosol] + H+ [cytosol] + Phosphate [cytosol] + 1,2-dioctadec-11-enoyl-sn-glycerol 3-phosphate [periplasm] | several | - | WP_058381346.1 or WP_058381595.1 or WP_058382868.1 | -
PE120abcpp: Phosphatidylethanolamine transport via ABC system (n-C12:0, periplasm) | ATP [cytosol] + H2O [cytosol] + Phosphatidylethanolamine (didodecanoyl, n-C12:0) [cytosol] -> ADP [cytosol] + H+ [cytosol] + Phosphate [cytosol] + Phosphatidylethanolamine (didodecanoyl, n-C12:0) [periplasm] | several | - | WP_058381346.1 or WP_058381595.1 or WP_058381596.1 or WP_058382868.1 | -
PE140abcpp: Phosphatidylethanolamine transport via ABC system (n-C14:0, periplasm) | ATP [cytosol] + H2O [cytosol] + Phosphatidylethanolamine (ditetradecanoyl, n-C14:0) [cytosol] -> ADP [cytosol] + H+ [cytosol] + Phosphate [cytosol] + Phosphatidylethanolamine (ditetradecanoyl, n-C14:0) [periplasm] | several | - | WP_058381346.1 or WP_058381595.1 or WP_058382868.1 | -
PE141abcpp: Phosphatidylethanolamine transport via ABC system (n-C14:1, periplasm) | ATP [cytosol] + H2O [cytosol] + Phosphatidylethanolamine (ditetradec-7-enoyl, n-C14:1) [cytosol] -> ADP [cytosol] + H+ [cytosol] + Phosphate [cytosol] + Phosphatidylethanolamine (ditetradec-7-enoyl, n-C14:1) [periplasm] | several | - | WP_058381346.1 or WP_058381595.1 or WP_058382868.1 | -
PE160abcpp: Phosphatidylethanolamine transport via ABC system (n-C16:0, periplasm) | ATP [cytosol] + H2O [cytosol] + Phosphatidylethanolamine (dihexadecanoyl, n-C16:0) [cytosol] -> ADP [cytosol] + H+ [cytosol] + Phosphate [cytosol] + Phosphatidylethanolamine (dihexadecanoyl, n-C16:0) [periplasm] | several | - | WP_058381346.1 or WP_058381595.1 or WP_058381596.1 or WP_058382868.1 | -
PE180abcpp: Phosphatidylethanolamine transport via ABC system (n-C18:0, periplasm) | ATP [cytosol] + H2O [cytosol] + Phosphatidylethanolamine (dioctadecanoyl, n-C18:0) [cytosol] -> ADP [cytosol] + H+ [cytosol] + Phosphate [cytosol] + Phosphatidylethanolamine (dioctadecanoyl, n-C18:0) [periplasm] | several | - | WP_058381346.1 or WP_058381595.1 or WP_058381596.1 or WP_058382868.1 | -
PE181abcpp: Phosphatidylethanolamine transport via ABC system (n-C18:1, periplasm) | ATP [cytosol] + H2O [cytosol] + Phosphatidylethanolamine (dioctadec-11-enoyl, n-C18:1) [cytosol] -> ADP [cytosol] + H+ [cytosol] + Phosphate [cytosol] + Phosphatidylethanolamine (dioctadec-11-enoyl, n-C18:1) [periplasm] | several | - | WP_058381346.1 or WP_058381595.1 or WP_058381596.1 or WP_058382868.1 | -
PG140abcpp: Phosphatidylglycerol transport via ABC system (n-C14:0, periplasm) | ATP [cytosol] + H2O [cytosol] + Phosphatidylglycerol (ditetradecanoyl, n-C14:0) [cytosol] -> ADP [cytosol] + H+ [cytosol] + Phosphate [cytosol] + Phosphatidylglycerol (ditetradecanoyl, n-C14:0) [periplasm] | several | - | WP_058381346.1 or WP_058381595.1 or WP_058382868.1 | -
PHEMEabcpp: Protoheme transport via ABC system (periplasm) | ATP [cytosol] + H2O [cytosol] + Protoheme [cytosol] -> ADP [cytosol] + H+ [cytosol] + Phosphate [cytosol] + Protoheme [periplasm] | several | 3.6.3.41 | WP_058380982.1 and WP_058380984.1 and WP_058380985.1 | -
PNTOt4pp: Pantothenate sodium symporter (periplasm) | Sodium [periplasm] + (R)-Pantothenate [periplasm] -> Sodium [cytosol] + (R)-Pantothenate [cytosol] | several | - | WP_058382991.1 | -
PPAt2pp: H+/Propionate symporter (periplasm) | H+ [periplasm] + Propionate (n-C3:0) [periplasm] -> H+ [cytosol] + Propionate (n-C3:0) [cytosol] | several | - | WP_058381881.1 | -
PPAt4pp: Na+/Propionate symporter (periplasm) | Sodium [periplasm] + Propionate (n-C3:0) [periplasm] -> Sodium [cytosol] + Propionate (n-C3:0) [cytosol] | several | - | WP_058381881.1 | -
PPPNt2rpp: 3-phenylpropionate transport via proton symport, reversible (periplasm) | H+ [periplasm] + Phenylpropanoate [periplasm] <-> H+ [cytosol] + Phenylpropanoate [cytosol] | several | - | WP_058381801.1 | -
PROGLYabcpp: L-Prolinylglycine (Pro-Gly) transport via ABC system (periplasm) | ATP [cytosol] + H2O [cytosol] + L-Prolinylglycine [periplasm] -> ADP [cytosol] + H+ [cytosol] + Phosphate [cytosol] + L-Prolinylglycine [cytosol] | several | - | (WP_058381341.1 and WP_058381342.1 and WP_058381343.1 and WP_058381345.1 and WP_058382329.1) or (WP_058381341.1 and WP_058381342.1 and WP_058381343.1 and WP_058381345.1 and WP_058382626.1) | -
PYRt2rpp: Pyruvate reversible transport via proton symport (periplasm) | H+ [periplasm] + Pyruvate [periplasm] <-> H+ [cytosol] + Pyruvate [cytosol] | several | - | WP_058381881.1 | -
PYRt4pp: Pyruvate transport via sodium symport | Sodium [periplasm] + Pyruvate [periplasm] -> Sodium [cytosol] + Pyruvate [cytosol] | several | - | WP_058381881.1 | -
RIBabcpp: D-ribose transport via ABC system (periplasm) | ATP [cytosol] + H2O [cytosol] + D-Ribose [periplasm] -> ADP [cytosol] + H+ [cytosol] + Phosphate [cytosol] + D-Ribose [cytosol] | several | 3.6.3.17 | WP_058382317.1 | -
SALCHS4abcpp: Salmochelin S4 transport via ABC system periplasm | ATP [cytosol] + H2O [cytosol] + Salmochelin-S4 [cytosol] -> ADP [cytosol] + H+ [cytosol] + Phosphate [cytosol] + Salmochelin-S4 [periplasm] | several | - | WP_058382867.1 | -
SERt4pp: L-serine via sodium symport (periplasm) | Sodium [periplasm] + L-Serine [periplasm] -> Sodium [cytosol] + L-Serine [cytosol] | several | - | WP_058381214.1 | -
TAURabcpp: Taurine transport via ABC system (periplasm) | ATP [cytosol] + H2O [cytosol] + Taurine [periplasm] -> ADP [cytosol] + H+ [cytosol] + Phosphate [cytosol] + Taurine [cytosol] | several | 3.6.3.36 | - | -
UHBZ1t_pp: UHBZ1t LPAREN pp RPAREN | H+ [periplasm] + 4-Hydroxybenzoate [periplasm] <-> 4-Hydroxybenzoate [cytosol] + H+ [cytosol] | several | - | - | -
URIt2pp: Uridine transport in via proton symport (periplasm) | H+ [periplasm] + Uridine [periplasm] <-> H+ [cytosol] + Uridine [cytosol] | several | - | - | -
CYSabc2pp: L-cysteine export via ABC system (cytoplasm to periplasm) | ATP [cytosol] + L-Cysteine [cytosol] + H2O [cytosol] -> ADP [cytosol] + H+ [cytosol] + Phosphate [cytosol] + L-Cysteine [periplasm] | several | 3.6.3.21 | WP_058381867.1 and WP_058381868.1 | -
CYSabcpp: L-cysteine uptake via ABC system (periplasm) | ATP [cytosol] + H2O [cytosol] + L-Cysteine [periplasm] -> ADP [cytosol] + L-Cysteine [cytosol] + H+ [cytosol] + Phosphate [cytosol] | several | 3.6.3.21 | WP_058382322.1 and WP_058382713.1 and WP_058383536.1 | -
DARBt2rpp: D-arabinose transport via proton symport (periplasm) | H+ [periplasm] + D Arabinose [periplasm] -> H+ [cytosol] + D Arabinose [cytosol] | several | - | - | -
DARBt3ipp: D-arabinose transport via proton antiport (periplasm) | H+ [periplasm] + D Arabinose [cytosol] -> H+ [cytosol] + D Arabinose [periplasm] | several | - | WP_058380708.1 or WP_058382804.1 | -
GTHRDabc2pp: Glutathione export via ABC system (cytoplasm to periplasm) | ATP [cytosol] + Reduced glutathione [cytosol] + H2O [cytosol] -> ADP [cytosol] + H+ [cytosol] + Phosphate [cytosol] + Reduced glutathione [periplasm] | several | - | WP_058381307.1 or (WP_058381867.1 and WP_058381868.1) | -
GTHRDabcpp: Reduced glutathione via ABC system (periplasm) | ATP [cytosol] + H2O [cytosol] + Reduced glutathione [periplasm] -> ADP [cytosol] + Reduced glutathione [cytosol] + H+ [cytosol] + Phosphate [cytosol] | several | - | WP_058381341.1 and WP_058382622.1 and WP_058382624.1 and WP_058383396.1 | -